Organism: Parabacteroides goldsteinii dnLKV18
Category: Metabolite Pathway / Metabolic
Propagated by homology from SMP0001900

Reactions among these elements:
1. L-Glutamine + Water => L-Glutamic acid + Ammonia; catalyst: glutaminase, Glutaminase

Proteins:
Glutaminase; Phospho-2-dehydro-3-deoxyheptonate aldolase; Mannonate dehydratase

Genes in the diagram:
glsA, C803_00062, C803_05206, uxuA, C803_05502, C803_05578, C803_01552

Compounds and other labels in the diagram:
3-Cyano-L-alanine; Acetyl-CoA; Adenosine diphosphate; Adenosine triphosphate; Ammonia; Ammonium; Coenzyme A; Glycine; Hydrogen Ion; L-Glutamic acid; L-Glutamine; N-Acetyl-L-alanine; N-Acetyl-L-glutamic acid; NADP; NADPH; Ornithine; Oxoglutaric acid; Phosphate; Protein; Water; γ-Glutamyl-β-cyanoalanine

Pathway: L-glutamate metabolism II (SMP0530113)